Protoporphyrin-IX biosynthesis in Hemisphaericaspora subhashii

Class: Porphyrin-containing compound metabolism. Proteins placed by automatic annotation (unreviewed entries).

Other members. Genes: J8A68_000215 (A0A8J5UV09)
